MapMan bin: Nutrient uptake > metal homeostasis > copper > uptake transport > copper transporter (COPT)
Species: Medicago truncatula
Database: MapMan bin assignment (PLAZA 5.0)
Identifier: 25.4.3.2.1
Parent bin: Nutrient uptake > metal homeostasis > copper > uptake transport

Genes assigned to this bin (8):
Medtr0027s0220, Medtr1g015000, Medtr3g105330, Medtr4g019870, Medtr4g064963, Medtr4g065123, Medtr4g065660, Medtr7g066070
